Organism: Mus musculus

Inferred computationally, by protein orthology, from the curated human pathway; names of forms and residue numbers follow that pathway's proteins.

Steps:

Step 1. RUNX1 binds ELF1
RUNX1:CBFB + ELF1 → RUNX1:CBFB:ELF1
Compartment: nucleoplasm
Where:
  RUNX1:CBFB = complex of CBFB, RUNX1
  RUNX1:CBFB:ELF1 = complex of RUNX1:CBFB, ELF1
Evidence (PubMed): 10207087, 14970218
Follows, from another pathway: CBFB binds RUNX1

Members (3): Cbfb, Elf1, Runx1

Name of the pathway: RUNX1 regulates transcription of genes involved in interleukin signaling
Reactome R-MMU-8939247; GO: regulation of cytokine-mediated signaling pathway (GO:0001959)

Parent pathway: Transcriptional regulation by RUNX1

Evidence (PubMed): 10207087, 26060100, 26187859